1,6-anhydro-N-acetylmuramate degradation in Dokdonella fugitiva

Class: Amino-sugar metabolism. Proteins placed by automatic annotation (unreviewed entries).

Member: anhydro-N-acetylmuramic acid kinase (EC 2.7.1.170). Genes: anmK (EV148_101471, A0A4R2IFU5), anmK (FHW12_001960, A0A839EZG5)
  1,6-anhydro-N-acetyl-beta-muramate + ATP + H2O = N-acetyl-D-muramate 6-phosphate + ADP + H(+) [RHEA:24952]
